IGHV6-1: predicted functional interactions
Reactome functional interaction network. Organism: Homo sapiens.

- IGHV6-1 has a predicted functional interaction (classifier score) with CD79A (0.92), IGHA1 (0.97), IGHA2 (0.99), IGHG1 (0.94), IGHG2 (0.99), IGHG3 (0.96), IGHG4 (0.95), IGHJ1 (0.90), IGHM (0.97), IGHV1-18 (1.00), IGHV1-2 (0.98), IGHV1-24 (0.99), IGHV1-3 (0.98), IGHV1-45 (0.94), IGHV1-46 (1.00), IGHV1-58 (0.96), IGHV1-69 (0.99), IGHV1-69D (0.98), IGHV2-26 (0.99), IGHV2-5 (1.00), IGHV2-70 (0.98), IGHV3-11 (1.00), IGHV3-13 (0.99), IGHV3-15 (1.00), IGHV3-20 (0.97), IGHV3-21 (1.00), IGHV3-23 (1.00), IGHV3-30 (1.00), IGHV3-33 (1.00), IGHV3-43 (0.99), IGHV3-48 (1.00), IGHV3-49 (1.00), IGHV3-53 (1.00), IGHV3-64 (0.94), IGHV3-66 (0.99), IGHV3-7 (1.00), IGHV3-72 (1.00), IGHV3-73 (0.98), IGHV3-74 (1.00), IGHV4-28 (1.00), IGHV4-31 (0.99), IGHV4-34 (1.00), IGHV4-39 (1.00), IGHV4-4 (0.99), IGHV4-59 (1.00), IGHV4-61 (0.99), IGHV5-51 (1.00), IGKC (0.99), IGKV1-12 (1.00), IGKV1-13 (0.91), IGKV1-16 (1.00), IGKV1-17 (1.00), IGKV1-27 (1.00), IGKV1-33 (0.99), IGKV1-39 (0.99), IGKV1-5 (1.00), IGKV1-6 (1.00), IGKV1-8 (0.99), IGKV1-9 (1.00), IGKV1D-12 (0.98), IGKV1D-16 (0.99), IGKV1D-17 (0.88), IGKV1D-33 (0.96), IGKV1D-39 (0.98), IGKV1D-43 (0.92), IGKV1D-8 (0.99), IGKV2-24 (1.00), IGKV2-28 (0.99), IGKV2-30 (0.99), IGKV2D-28 (0.93), IGKV2D-29 (0.96), IGKV2D-30 (0.90), IGKV2D-40 (0.96), IGKV3-11 (1.00), IGKV3-15 (1.00), IGKV3-20 (0.99), IGKV3D-11 (1.00), IGKV3D-15 (0.98), IGKV3D-20 (0.99), IGKV3D-7 (0.89), IGKV4-1 (0.99), IGKV5-2 (0.95), IGKV6-21 (0.96), IGLC1 (0.92), IGLC2 (0.98), IGLC3 (0.99), IGLC6 (0.98), IGLC7 (0.95), IGLL5 (0.95), IGLV1-36 (0.98), IGLV1-40 (1.00), IGLV1-44 (1.00), IGLV1-47 (1.00), IGLV1-51 (1.00), IGLV10-54 (0.91), IGLV2-11 (0.99), IGLV2-14 (1.00), IGLV2-18 (0.99), IGLV2-23 (1.00), IGLV2-8 (1.00), IGLV3-1 (1.00), IGLV3-10 (0.98), IGLV3-12 (0.94), IGLV3-16 (0.94), IGLV3-19 (1.00), IGLV3-21 (1.00), IGLV3-25 (1.00), IGLV3-27 (0.94), IGLV3-9 (0.99), IGLV4-69 (0.99), IGLV5-45 (0.96), IGLV6-57 (0.99), IGLV7-43 (0.99), IGLV7-46 (0.98), IGLV8-61 (0.92), IGLV9-49 (0.94), JCHAIN (0.98), LAX1 (0.91), TNFRSF17 (0.90).